5-phospho-alpha-D-ribose 1-diphosphate biosynthesis in Brucella neotomae 5K33

Class: Metabolic intermediate biosynthesis. Proteins placed by automatic annotation (unreviewed entries).

Sub-pathway: 5-phospho-alpha-D-ribose 1-diphosphate from D-ribose 5-phosphate (route II)
Step 3 of 3: ribose 1,5-bisphosphate phosphokinase (EC 2.7.4.23). Genes: phnN (BANG_01378, A0A7U8KA15)
  alpha-D-ribose 1,5-bisphosphate + ATP = 5-phospho-alpha-D-ribose 1-diphosphate + ADP [RHEA:20109]
